Organism: Malus domestica
Source: MdomesticaCyc enzyme list, placed on PMN pathways by enzyme name (computationally predicted pathway/genome database)

Reactions in order:
1. (2S)-naringenin + dioxygen + NADPH => apigenin + NADP+ + 2 H2O (EC 1.14.13)
   no enzyme is linked to this step in the database
2. S-adenosyl-L-methionine + apigenin => S-adenosyl-L-homocysteine + genkwanin (EC 2.1.1)
   no enzyme is linked to this step in the database
3. genkwanin + dioxygen + NADPH + H+ => scutellarein 7-methyl ether + H2O + NADP+ (EC 1.14.13)
   enzyme: genkwanin 6-hydroxylase, encoded by MD03G1091600, MD04G1043800, MD04G1044400, MD08G1234700, MD14G1047100, MD14G1163500, MD15G1028200, MD15G1028300, MD15G1028400, MD15G1028500, MD15G1028700, MD15G1032800, MD15G1032900, MD15G1033100, MD15G1033200, MD15G1033400, MD15G1033900, MD00G1037400, MD00G1037500, MD00G1037600, MD00G1174800, MD00G1175000, MD00G1175100, MD00G1175200
4. S-adenosyl-L-methionine + scutellarein 7-methyl ether => cirsimaritin + S-adenosyl-L-homocysteine + H+ (EC 2.1.1)
   no enzyme is linked to this step in the database
5. S-adenosyl-L-methionine + cirsimaritin => salvigenin + S-adenosyl-L-homocysteine + H+ (EC 2.1.1)
   enzyme: cirsimaritin 4'-O-methyltransferase, encoded by MD10G1131300
6. S-adenosyl-L-methionine + scutellarein 7-methyl ether => ladanein + S-adenosyl-L-homocysteine + H+ (EC 2.1.1)
   enzyme: scutellarein 7-methyl ether 4'-O-methyltransferase, encoded by MD10G1131300
   follows step 3
7. S-adenosyl-L-methionine + genkwanin => H+ + apigenin-7,4'-dimethyl ether + S-adenosyl-L-homocysteine (EC 2.1.1)
   enzyme: genkwanin 4'-O-methyltransferase, encoded by MD10G1131300
   follows step 2
8. apigenin-7,4'-dimethyl ether + dioxygen + NADPH + H+ => ladanein + H2O + NADP+ (EC 1.14.13)
   enzyme: apigenin-7,4'-dimethyl ether 6-hydroxylase, encoded by MD03G1091600, MD04G1043800, MD04G1044400, MD08G1234700, MD14G1047100, MD14G1163500, MD15G1028200, MD15G1028300, MD15G1028400, MD15G1028500, MD15G1028700, MD15G1032800, MD15G1032900, MD15G1033100, MD15G1033200, MD15G1033400, MD15G1033900, MD00G1037400, MD00G1037500, MD00G1037600, MD00G1174800, MD00G1175000, MD00G1175100, MD00G1175200
9. S-adenosyl-L-methionine + ladanein => H+ + salvigenin + S-adenosyl-L-homocysteine (EC 2.1.1)
   no enzyme is linked to this step in the database
   follows step 6, 7

Genes (25): MD03G1091600, MD04G1043800, MD04G1044400, MD08G1234700, MD14G1047100, MD14G1163500, MD15G1028200, MD15G1028300, MD15G1028400, MD15G1028500, MD15G1028700, MD15G1032800, MD15G1032900, MD15G1033100, MD15G1033200, MD15G1033400, MD15G1033900, MD00G1037400, MD00G1037500, MD00G1037600, MD00G1174800, MD00G1175000, MD00G1175100, MD00G1175200, MD10G1131300

This is the pathway salvigenin biosynthesis

Identifier: PWY-7325
Pathway class: Flavone Biosynthesis
Linked pathways: naringenin -> flavonoid biosynthesis
Evidence in the reference record: computational

Summary (from the reference record of this pathway):
Salvigenin is a flavonoid found in sweet basil (Ocimum basilicum) and numerous other plant species [PMID 20804824, 21893325, 22923679]. Flavonoids are found throughout the plant kingdom where they play diverse and important physiological roles [PMID 21880658]. Many of these structurally diverse compounds also have an impact on human health and the enzymes involved in their production are attractive candidates for metabolic engineering [PMID 21732240]. Notably, salvigenin has neuroprotective effects, likely due to its antioxidant activity [PMID 22899171]. Flavone metabolism in basil appears to occur in complex manner. While apigenin appears to be a general precursor of this pathway multiple routes with varying orders of hydroxylation and methylation seem to be involved in the production of salvigenin [PMID 23184958]. A similar pattern is found in the downstream nevadensin biosynthesis pathway [PMID 23747095]. Both of these pathways take place in the peltate trichomes on basil leaves [PMID 23184958]. The pathway has been delineated based on the experimental approach of integrating biochemical, metabolic and transcript data which provide insights into substrate preferences for the various O-methyltransferases and metabolite fluxes within the metabolic network of salvigenin biosynthesis. The occurrence and availability of accumulating intermediates (genkwanin, apigenin-7,4'-dimethyl ether, ladanein, cirsimaritin and salvigenin) and key compounds such as apigenin and scutellarein 7-methyl ether obtained from metabolite profiles in connection with substrate affinities of 7-O (FOMT1+2), 6-O (FOMT4+6), and 4'-O-methyltransferases (FOMT3+5) directs the order of the metabolite decoration with methyl and hydroxyl groups in this pathway and indicates the most favorable biosynthetic route [PMID 22923679].
